Organism: Egibacter rhizosphaerae. Proteins placed by automatic annotation (unreviewed entries).

Sub-pathway: 2-hydroxy-3-oxobutyl phosphate from D-ribulose 5-phosphate
Step 1 of 1: 3,4-dihydroxy-2-butanone-4-phosphate synthase (EC 4.1.99.12); GTP cyclohydrolase II (EC 3.5.4.25). Genes: ribBA (ER308_19580, A0A411YK21)
  D-ribulose 5-phosphate = (2S)-2-hydroxy-3-oxobutyl phosphate + formate + H(+) [RHEA:18457]
  GTP + 4 H2O = 2,5-diamino-6-hydroxy-4-(5-phosphoribosylamino)-pyrimidine + formate + 2 phosphate + 3 H(+) [RHEA:23704]

Sub-pathway: 5-amino-6-(D-ribitylamino)uracil from GTP
Step 2 of 4: diaminohydroxyphosphoribosylaminopyrimidine deaminase (EC 3.5.4.26); 5-amino-6-(5-phosphoribosylamino)uracil reductase (EC 1.1.1.193). Genes: ribD (ER308_19570, A0A411YK42)
  2,5-diamino-6-hydroxy-4-(5-phosphoribosylamino)-pyrimidine + H2O + H(+) = 5-amino-6-(5-phospho-D-ribosylamino)uracil + NH4(+) [RHEA:21868]
  5-amino-6-(5-phospho-D-ribitylamino)uracil + NADP(+) = 5-amino-6-(5-phospho-D-ribosylamino)uracil + NADPH + H(+) [RHEA:17845]

Sub-pathway: riboflavin from 2-hydroxy-3-oxobutyl phosphate and 5-amino-6-(D-ribitylamino)uracil
Step 1 of 2: 6,7-dimethyl-8-ribityllumazine synthase (EC 2.5.1.78). Genes: ribH (ER308_19585, A0A411YK39)
  (2S)-2-hydroxy-3-oxobutyl phosphate + 5-amino-6-(D-ribitylamino)uracil = 6,7-dimethyl-8-(1-D-ribityl)lumazine + phosphate + 2 H2O + H(+) [RHEA:26152]

Pathway: riboflavin biosynthesis (cofactor biosynthesis) in Egibacter rhizosphaerae.
